violaxanthin, antheraxanthin and zeaxanthin interconversion

Organism: Brachypodium distachyon
Source: BrachypodiumCyc table of 20230103 (computationally predicted pathway/genome database)

Identifier: PWY-5945
Synonyms: xanthophyll cycle; VAZ cycle; violaxanthin, antheraxanthin and zeaxanthin cycle
Pathway class: C40 Carotenoid Biosynthesis; Metabolite Interconversion
Part of: superpathway of carotenoid biosynthesis in plants
Evidence in the reference record: computational, experimental
References: PMID 12237386

Summary (from the reference record of this pathway):
General information: Carotenoids with cyclic ends are integral constituents of plants, algae and cyanobacteria photosynthetic reaction centers. Animals, including humans, cannot synthesize carotenoids, although they are an essential source of retinoids and vitamin A. These isoprenoids pigments are lipid-soluble and are involved in a variety of functions including: protection against photooxidative stress through energy-dissipation of excess light absorbed by the antenna pigments; light-harvest for photosynthesis; the prominent lutein, as well as zeaxanthin, are involved in the reduction of cataract and macular degeneration; others are exploited as coloring agents in flowers and fruits to attract pollinators (and in industry as food colorant) and agents of seed dispersal; finally they are precursors for the plant growth hormone abscisic acid and vitamin A (for a succinct review of the applications of carotenoids, see [PMID 15012246]). Carotenoids are C40 isoprenoids which consist of eight isoprene units and can be divided in two major groups: carotene and xanthophylls. Carotenes are linear or cyclized hydrocarbons such as lycopene, α-carotene and β-carotene. Xanthophylls are oxygenated derivatives (epoxy, keto or hydroxyl groups) of carotenes; for example: lutein, zeaxanthin. The carotenoid composition varies from species to species; the concentration and composition of xanthophylls are affected by light intensity and the accumulation of specific carotenoids in fruit and flower chromoplasts is a highly, developmentally regulated process [PMID 12232210, 8485401]. Important carotenoids variations are observed during fruit ripening (for review, see [PMID 10205893]). Higher plant chloroplasts typically accumulate lutein, β-carotene, violaxanthin and neoxanthin in the thylakoid membrane-bound photosystems [PMID 1885603]. β-Carotene is generally found in the reaction center where it plays a critical photoprotective role by quenching triplet chlorophyll and singlet oxygen, and can undergo rapid degradation during photooxidation. Adjacent to the reaction centers, in the core complex proteins, β-carotene and lutein can be found [PMID 1885603, 8444169]. Finally, the surrounding antenna complexes contain xanthophylls (lutein, violaxanthin and neoxanthin) [PMID 1885603, 8444169]. In the chromoplasts of ripening fruits and flower petals, and in the chloroplasts of senescing leaves, the carotenoids are found in membranes or in oil bodies or other structures within the stroma. This pathway: The epoxidation reaction of the xanthophyll cycle consists of the conversion of zeaxanthin to antheraxanthin and violaxanthin and is carried out by the zeaxanthin epoxidase. The isolated cDNA for this enzyme from tobacco was used to identify potential epoxidases of other plants. It has been demonstrated that in Arabidopsis plants defective in osmotic stress-regulated gene induction the LOS6/ABA1 gene encodes a zeaxanthin epoxidase that functions in ABA biosynthesis [PMID 11779861].

Reactions in order:
1. H+ + antheraxanthin + L-ascorbate => zeaxanthin + dehydroascorbate + H2O (EC 1.10.99.3; RXN-7985)
   enzyme: violaxanthin de-epoxidase, encoded by Bradi2g48230, Bradi5g07390
   follows step 2
2. zeaxanthin + 2 reduced ferredoxin [iron-sulfur] cluster + 2 H+ + dioxygen => antheraxanthin + 2 oxidized ferredoxin [iron-sulfur] cluster + H2O (EC 1.14.13.90; RXN-7978)
   enzyme: zeaxanthin epoxidase, encoded by Bradi3g36970, Bradi3g48590, Bradi4g26130, Bradi5g11750, Bradi5g22510
3. H+ + violaxanthin + L-ascorbate => antheraxanthin + dehydroascorbate + H2O (EC 1.10.99.3; RXN-7984)
   enzyme: violaxanthin de-epoxidase, encoded by Bradi2g48230, Bradi5g07390
   follows step 4
4. antheraxanthin + 2 reduced ferredoxin [iron-sulfur] cluster + 2 H+ + dioxygen => violaxanthin + 2 oxidized ferredoxin [iron-sulfur] cluster + H2O (EC 1.14.13.90; RXN-7979)
   enzyme: zeaxanthin epoxidase, encoded by Bradi3g36970, Bradi3g48590, Bradi4g26130, Bradi5g11750, Bradi5g22510
   follows step 2

Genes (7): Bradi2g48230, Bradi5g07390, Bradi3g36970, Bradi3g48590, Bradi4g26130, Bradi5g11750, Bradi5g22510
